RNA processing > pre-mRNA splicing > spliceosome-associated non-snRNP factor activities > splicing factor (SLU7)
Oryza sativa ssp. indica, MapMan bin assignment (PLAZA 5.0)

Identifier: 16.2.6.9
Parent bin: RNA processing > pre-mRNA splicing > spliceosome-associated non-snRNP factor activities

Genes assigned to this bin (1):
- OsR498G0815105500.01
